# Shigellosis - Arsenophonus nasoniae
KEGG pathway ans05131
Organism: Arsenophonus nasoniae (Prokaryotes > Bacteria > Enterobacteria > Arsenophonus)
Projected from a reference pathway through KEGG orthologs, so not all of it need apply to this organism.
Class: Human Diseases > Infectious disease: bacterial

[Interactions and regulation (reference wiring, genes placed by orthology)]
  sopB activates 1-Phosphatidyl-1D-myo-inositol 5-phosphate.

[Genes]
  fliC_1 (ArsFIN_15380): Flagellin [K02406]
  fliC2_1 (ArsFIN_15390): Flagellin 2 [K02406]
  flaA_1 (ArsFIN_15400): Flagellin [K02406]
  fliC2_2 (ArsFIN_15410): Flagellin 2 [K02406]
  flaA_2 (ArsFIN_15420): Flagellin [K02406]
  fliC_2 (ArsFIN_15430): Flagellin [K02406]
  ArsFIN_03000: Type III secretion needle MxiH, YscF, SsaG, EprI, PscF, EscF [K03221]
  ArsFIN_04290: Type III secretion needle MxiH, YscF, SsaG, EprI, PscF, EscF [K03221]
  yscF (ArsFIN_08940): Yop proteins translocation protein F [K03221]
  pscF (ArsFIN_31140): Type III export protein PscF [K03221]
  ArsFIN_00950: Fimbrial protein [K07345]
  mrkD_1 (ArsFIN_18810): Fimbria adhesin protein [K07345]
  lpfA_1 (ArsFIN_18840): putative major fimbrial subunit LpfA [K07345]
  ycbV (ArsFIN_18850): putative fimbrial-like protein YcbV [K07345]
  mrkD_2 (ArsFIN_36940): Fimbria adhesin protein [K07345]
  lpfA_2 (ArsFIN_36970): putative major fimbrial subunit LpfA [K07345]
  ArsFIN_40310: hypothetical protein [K07345]
  sopB (ArsFIN_43100): Inositol phosphate phosphatase SopB [K13085; EC 3.1.3.78]
  ipaB (ArsFIN_03170): Invasin IpaB [K13285]
  sipB (ArsFIN_08880): Cell invasion protein SipB [K13285]
  ipaD (ArsFIN_08900): Invasin IpaD [K13287]
  ArsFIN_02990: hypothetical protein [K22487]
  ArsFIN_08950: hypothetical protein [K22487]
